Organism: candidate division MSBL1 archaeon SCGC-AAA259O05. Proteins placed by automatic annotation (unreviewed entries).

Sub-pathway: isopentenyl diphosphate from (R)-mevalonate
Step 1 of 3: mevalonate kinase (EC 2.7.1.36). Genes: mvk (AKJ41_00830, A0A133V5B2)
  (R)-mevalonate + ATP = (R)-5-phosphomevalonate + ADP + H(+) [RHEA:17065]

Pathway: isopentenyl diphosphate biosynthesis via mevalonate pathway (isoprenoid biosynthesis) in candidate division MSBL1 archaeon SCGC-AAA259O05.
